RNA processing > organelle machinery > RNA modification > C-to-U RNA editing > PPR-type RNA editing factor activities > RNA editing factor (REME1)
Quercus lobata, MapMan bin assignment (PLAZA 5.0)

Identifier: 16.11.3.3.4.23
Parent bin: RNA processing > organelle machinery > RNA modification > C-to-U RNA editing > PPR-type RNA editing factor activities

Genes assigned to this bin (1):
- REME1 (Pentatricopeptide repeat (PPR) superfamily protein)
